# Lysine biosynthesis - Streptomyces alboniger
KEGG pathway salw00300
Organism: Streptomyces alboniger (Prokaryotes > Bacteria > Actinomycetota > Streptomyces)
Derived from the reference map by orthology, which does not show that the pathway is active here.
Class: Metabolism > Amino acid metabolism

## Lysine biosynthesis, succinyl-DAP pathway, aspartate => lysine (module M00016, complete in this genome)
Step 1: L-Aspartate => 4-Phospho-L-aspartate. ATP + L-Aspartate <=> ADP + 4-Phospho-L-aspartate (R00480, EC 2.7.2.4). Catalysed by aspartate kinase: CP975_18725.
Step 2: 4-Phospho-L-aspartate => L-Aspartate 4-semialdehyde. L-Aspartate 4-semialdehyde + Orthophosphate + NADP+ <=> 4-Phospho-L-aspartate + NADPH + H+ (R02291, EC 1.2.1.11). Catalysed by aspartate-semialdehyde dehydrogenase: CP975_12025, CP975_18730.
Step 3: L-Aspartate 4-semialdehyde => (2S,4S)-4-Hydroxy-2,3,4,5-tetrahydrodipicolinate. L-Aspartate 4-semialdehyde + Pyruvate <=> (2S,4S)-4-Hydroxy-2,3,4,5-tetrahydrodipicolinate + H2O (R10147, EC 4.3.3.7). Catalysed by 4-hydroxy-tetrahydrodipicolinate synthase: CP975_11375, dapA (CP975_26460), CP975_31410.
Step 4: (2S,4S)-4-Hydroxy-2,3,4,5-tetrahydrodipicolinate => 2,3,4,5-Tetrahydrodipicolinate. 2,3,4,5-Tetrahydrodipicolinate + NAD+ + H2O <=> (2S,4S)-4-Hydroxy-2,3,4,5-tetrahydrodipicolinate + NADH + H+ (R04198, EC 1.17.1.8). Catalysed by 4-hydroxy-tetrahydrodipicolinate reductase: CP975_26435. Alternatively: 2,3,4,5-Tetrahydrodipicolinate + NADP+ + H2O <=> (2S,4S)-4-Hydroxy-2,3,4,5-tetrahydrodipicolinate + NADPH + H+ (R04199, EC 1.17.1.8). Catalysed by 4-hydroxy-tetrahydrodipicolinate reductase: CP975_26435.
Step 5: 2,3,4,5-Tetrahydrodipicolinate => N-Succinyl-2-L-amino-6-oxoheptanedioate. Succinyl-CoA + 2,3,4,5-Tetrahydrodipicolinate + H2O <=> CoA + N-Succinyl-2-L-amino-6-oxoheptanedioate (R04365, EC 2.3.1.117). Catalysed by 2,3,4,5-tetrahydropyridine-2,6-dicarboxylate N-succinyltransferase: dapD (CP975_08115).
Step 6: N-Succinyl-2-L-amino-6-oxoheptanedioate <=> N-Succinyl-LL-2,6-diaminoheptanedioate. N-Succinyl-LL-2,6-diaminoheptanedioate + 2-Oxoglutarate <=> N-Succinyl-2-L-amino-6-oxoheptanedioate + L-Glutamate (R04475, EC 2.6.1.17). Catalysed by acetylornithine/N-succinyldiaminopimelate aminotransferase: CP975_06010; N-succinyldiaminopimelate aminotransferase: CP975_00200, dapC (CP975_18525).
Step 7: N-Succinyl-LL-2,6-diaminoheptanedioate => LL-2,6-Diaminoheptanedioate. N-Succinyl-LL-2,6-diaminoheptanedioate + H2O <=> Succinate + LL-2,6-Diaminoheptanedioate (R02734, EC 3.5.1.18). Catalysed by succinyl-diaminopimelate desuccinylase: CP975_04355, CP975_23295.
Step 8: LL-2,6-Diaminoheptanedioate <=> meso-2,6-Diaminoheptanedioate (R02735, EC 5.1.1.7). Catalysed by diaminopimelate epimerase: CP975_26700, CP975_27465.
Step 9: meso-2,6-Diaminoheptanedioate => L-Lysine. meso-2,6-Diaminoheptanedioate <=> L-Lysine + CO2 (R00451, EC 4.1.1.20). Catalysed by diaminopimelate decarboxylase: lysA (CP975_01900), CP975_14080, lysA (CP975_24435), CP975_28160.

## Lysine biosynthesis, mediated by LysW, 2-aminoadipate => lysine (module M00031, partly present)
Step 1: L-2-Aminoadipate => LysW-gamma-L-alpha-aminoadipate. L-2-Aminoadipate + alpha-Aminoadipate carrier protein LysW + ATP <=> LysW-gamma-L-alpha-aminoadipate + ADP + Orthophosphate (R09775, EC 6.3.2.43). Catalysed by [lysine-biosynthesis-protein LysW]---L-2-aminoadipate ligase: CP975_34120.
Step 2: LysW-gamma-L-alpha-aminoadipate => LysW-gamma-L-alpha-aminoadipyl 6-phosphate. LysW-gamma-L-alpha-aminoadipate + ATP <=> LysW-gamma-L-alpha-aminoadipyl 6-phosphate + ADP (R09776, EC 2.7.2.17). Catalysed by [amino group carrier protein]-L-2-aminoadipate/L-glutamate 6-kinase: CP975_34090.
Step 3: LysW-gamma-L-alpha-aminoadipyl 6-phosphate => LysW-gamma-L-alpha-aminoadipate 6-semialdehyde. LysW-gamma-L-alpha-aminoadipyl 6-phosphate + NADPH + H+ <=> LysW-gamma-L-alpha-aminoadipate 6-semialdehyde + NADP+ + Orthophosphate (R09777, EC 1.2.1.103). Catalysed by [amino group carrier protein]-6-phospho-L-2-aminoadipate/5-phospho-L-glutamate reductase: argC (CP975_34095).
Step 4: LysW-gamma-L-alpha-aminoadipate 6-semialdehyde => LysW-gamma-L-lysine. Reaction R09778. No gene is listed for this step.
Step 5: LysW-gamma-L-lysine => L-Lysine. LysW-gamma-L-lysine + H2O <=> L-Lysine + alpha-Aminoadipate carrier protein LysW (R09779, EC 3.5.1.130). Catalysed by [amino group carrier protein]-lysine/ornithine hydrolase: CP975_34125.

## Further reactions
- 2-Oxoadipate <=> L-2-Aminoadipate. L-2-Aminoadipate + 2-Oxoglutarate <=> 2-Oxoadipate + L-Glutamate (R01939, EC 2.6.1.39). Catalysed by 2-aminoadipate transaminase: CP975_20090.
- meso-2,6-Diaminoheptanedioate => UDP-N-acetylmuramoyl-L-alanyl-gamma-D-glutamyl-meso-2,6-diaminopimelate. ATP + UDP-N-acetylmuramoyl-L-alanyl-D-glutamate + meso-2,6-Diaminoheptanedioate <=> ADP + Orthophosphate + UDP-N-acetylmuramoyl-L-alanyl-gamma-D-glutamyl-meso-2,6-diaminopimelate (R02788, EC 6.3.2.13). Catalysed by UDP-N-acetylmuramoyl-L-alanyl-D-glutamate--2,6-diaminopimelate ligase: CP975_09135, CP975_31420.
- UDP-N-acetylmuramoyl-L-alanyl-gamma-D-glutamyl-meso-2,6-diaminopimelate => UDP-N-acetylmuramoyl-L-alanyl-D-glutamyl-6-carboxy-L-lysyl-D-alanyl-D-alanine. ATP + UDP-N-acetylmuramoyl-L-alanyl-gamma-D-glutamyl-meso-2,6-diaminopimelate + D-Alanyl-D-alanine <=> ADP + Orthophosphate + UDP-N-acetylmuramoyl-L-alanyl-D-glutamyl-6-carboxy-L-lysyl-D-alanyl-D-alanine (R04617, EC 6.3.2.10). Catalysed by UDP-N-acetylmuramoyl-tripeptide--D-alanyl-D-alanine ligase: murF (CP975_09130).
- L-Homoserine <=> L-Aspartate 4-semialdehyde. L-Homoserine + NAD+ <=> L-Aspartate 4-semialdehyde + NADH + H+ (R01773, EC 1.1.1.3). Catalysed by homoserine dehydrogenase: CP975_24440.
- L-Homoserine <=> L-Aspartate 4-semialdehyde. L-Homoserine + NADP+ <=> L-Aspartate 4-semialdehyde + NADPH + H+ (R01775, EC 1.1.1.3). Catalysed by homoserine dehydrogenase: CP975_24440.

## Other genes on the map
- CP975_34100: lysine biosynthesis protein LysW [K05826]

## Modules complete in this genome
- Lysine biosynthesis, succinyl-DAP pathway, aspartate => lysine (M00016)
